EMBL GEMs Brachybacterium muris UCD AY4: Inorganic Ion Transport and Metabolism
Organism: Brachybacterium muris UCD AY4
38 reactions and 13 genes.
The model file names no subsystems; reactions are grouped by the subsystem or pathway that their identifiers have in BiGG, VMH, KEGG or MetaCyc, so a group may be only a fragment of its pathway.

- Calcium [cytosol] + H+ [periplasm] -> H+ [cytosol] + Calcium [periplasm]. Calcium (Ca+2) transport out via proton antiport (periplasm), encoded by WP_017824449.1.
- ATP [cytosol] + H2O [cytosol] + Fe-enterobactin [periplasm] -> ADP [cytosol] + Fe-enterobactin [cytosol] + H+ [cytosol] + Phosphate [cytosol]. Fe-enterobactin transport via ABC system (periplasm) (EC 3.6.3.34), no gene assigned.
- FADH2 + 2 Fe-enterobactin -> 2 Enterochelin + FAD + 2 Fe2+ + 2 H+ in the cytosol. Fe-enterobactin reduction (Fe(III)-unloading), no gene assigned.
- Fe2+ [cytosol] + H+ [periplasm] -> H+ [cytosol] + Fe2+ [periplasm]. Iron (Fe+2) transport out via proton antiport (periplasm), encoded by WP_017825029.1.
- ATP [cytosol] + H2O [cytosol] + Fe2+ [periplasm] -> ADP [cytosol] + Fe2+ [cytosol] + H+ [cytosol] + Phosphate [cytosol]. Iron (II) transport via ABC system (periplasm), encoded by WP_017822754.1 or WP_031307184.1.
- Fe2+ [periplasm] + H+ [periplasm] -> Fe2+ [cytosol] + H+ [cytosol]. Iron (II) transport in via proton symport (periplasm), encoded by WP_017824676.1.
- Fe2+ [periplasm] -> Fe2+ [cytosol]. Iron (+2) transport in via permease (no H+), encoded by WP_017824678.1.
- 4 Fe2+ + 4 H+ + O2 -> 4 Fe3+ + 2 H2O in the periplasm. Ferroxidase (EC 1.16.3.1), no gene assigned.
- Enterochelin [periplasm] + H+ [periplasm] -> H+ [cytosol] + Enterochelin [extracellular space]. Enterochelin transport (secretion periplasm), no gene assigned.
- ATP [cytosol] + H2O [cytosol] + Hg2+ [cytosol] -> ADP [cytosol] + H+ [cytosol] + Phosphate [cytosol] + Hg2+ [periplasm]. Mercury (Hg+2) ABC transporter (periplasm), encoded by WP_017823002.1 or WP_083871673.1.
- Hg2+ [cytosol] + H+ [periplasm] -> H+ [cytosol] + Hg2+ [periplasm]. Mercury (Hg+2) transport out via proton antiport (periplasm), encoded by WP_017825029.1.
- Sodium [cytosol] + H+ [periplasm] -> H+ [cytosol] + Sodium [periplasm]. Sodium transport out via proton antiport (cytoplasm to periplasm), encoded by WP_017822568.1 or WP_017824449.1.
- Ammonium [periplasm] <-> Ammonium [cytosol]. Ammonia reversible transport (periplasm), spontaneous (no gene).
- H+ [periplasm] + Nitrite [periplasm] <-> H+ [cytosol] + Nitrite [cytosol]. Nitrite transport in via proton symport, reversible (periplasm), encoded by WP_017822569.1.
- Nitric oxide [periplasm] <-> Nitric oxide [cytosol]. NO transport (diffusion), spontaneous (no gene).
- O2 [periplasm] <-> O2 [cytosol]. O2 transport via diffusion (periplasm), spontaneous (no gene).
- H+ [periplasm] + Phosphate [periplasm] <-> H+ [cytosol] + Phosphate [cytosol]. Phosphate reversible transport via symport (periplasm), encoded by WP_017824984.1.
- ATP [cytosol] + H2O [cytosol] + Salmochelin-S4-Fe-III [periplasm] -> ADP [cytosol] + H+ [cytosol] + Phosphate [cytosol] + Salmochelin-S4-Fe-III [cytosol]. Salmochelin S4 Fe III transport via ABC system periplasm, no gene assigned.
- FADH2 + 2 Salmochelin-S4-Fe-III -> FAD + 2 Fe2+ + 2 H+ + 2 Salmochelin-S4 in the cytosol. Salmochelin S4 Fe III reduction Fe III unloading, no gene assigned.
- H+ [periplasm] + Salmochelin-S4 [periplasm] -> H+ [cytosol] + Salmochelin-S4 [extracellular space]. Salmochelin S4 transport secretion periplasm, no gene assigned.
- ATP [cytosol] + Cadmium [cytosol] + H2O [cytosol] -> ADP [cytosol] + H+ [cytosol] + Phosphate [cytosol] + Cadmium [periplasm]. Cadmium (Cd+2) ABC transporter (periplasm) (EC 3.6.3.46), encoded by WP_017823002.1 or WP_083871673.1.
- Cadmium [periplasm] -> Cadmium [cytosol]. Cadmium (+2) transport in via permease (no H+), encoded by WP_017824678.1.
- Cadmium [cytosol] + H+ [periplasm] -> H+ [cytosol] + Cadmium [periplasm]. Cadmium (Cd+2) transport out via proton antiport (periplasm), encoded by WP_017822348.1 or WP_017825029.1.
- ATP [cytosol] + Co2+ [cytosol] + H2O [cytosol] -> ADP [cytosol] + H+ [cytosol] + Phosphate [cytosol] + Co2+ [periplasm]. Cobalt (Co+2) ABC transporter (periplasm), encoded by WP_017823002.1 or WP_083871673.1.
- Co2+ [periplasm] -> Co2+ [cytosol]. Cobalt transport in via permease (no H+), encoded by WP_017824678.1.
- Co2+ [cytosol] + H+ [periplasm] -> H+ [cytosol] + Co2+ [periplasm]. Cobalt (Co+2) transport out via proton antiport (periplasm), encoded by WP_017822348.1 or WP_017825029.1.
- ATP [cytosol] + Cu2+ [cytosol] + H2O [cytosol] -> ADP [cytosol] + H+ [cytosol] + Phosphate [cytosol] + Cu2+ [periplasm]. Copper (Cu+2) ABC transporter (periplasm) (EC 3.6.3.4), encoded by WP_017823002.1 or WP_083871673.1.
- Cu2+ [periplasm] -> Cu2+ [cytosol]. Copper transport in via permease (no H+), encoded by WP_017824678.1.
- H+ [periplasm] + Potassium [periplasm] -> H+ [cytosol] + Potassium [cytosol]. Potassium transport in via proton symport (periplasm), encoded by WP_017823644.1.
- Potassium [cytosol] + H+ [periplasm] -> H+ [cytosol] + Potassium [periplasm]. Potassium transport out via proton antiport (periplasm), encoded by WP_017822568.1 or WP_017824449.1.
- Mn2+ [cytosol] + H+ [periplasm] -> H+ [cytosol] + Mn2+ [periplasm]. Manganese (Mn+2) transport out via proton antiport (periplasm), encoded by WP_017822348.1 or WP_017825029.1.
- Mn2+ [periplasm] -> Mn2+ [cytosol]. Manganese transport in via permease (no H+), encoded by WP_017824678.1.
- ATP [cytosol] + H2O [cytosol] + Nickel [cytosol] -> ADP [cytosol] + H+ [cytosol] + Phosphate [cytosol] + Nickel [periplasm]. Nickle (Ni+2) ABC transporter (periplasm) (EC 3.6.3.24), encoded by WP_017823002.1 or WP_083871673.1.
- Nickel [periplasm] -> Nickel [cytosol]. Nickel (+2) transport in via permease (no H+), no gene assigned.
- Nickel [cytosol] + H+ [periplasm] -> H+ [cytosol] + Nickel [periplasm]. Nickle (Ni+2) transport out via proton antiport (periplasm), encoded by WP_017822348.1 or WP_017825029.1.
- ATP [cytosol] + H2O [cytosol] + Zinc [cytosol] -> ADP [cytosol] + H+ [cytosol] + Phosphate [cytosol] + Zinc [periplasm]. Zinc (Zn+2) ABC transporter, efflux (periplasm) (EC 3.6.3.5), encoded by WP_017823002.1 or WP_083871673.1.
- Zinc [periplasm] -> Zinc [cytosol]. Zinc transport in via permease (no H+), encoded by WP_017824678.1.
- Zinc [cytosol] + H+ [periplasm] -> H+ [cytosol] + Zinc [periplasm]. Zinc (Zn+2) transport out via proton antiport (periplasm), encoded by WP_017822348.1 or WP_017825029.1.